Lipid metabolism > lipid A biosynthesis > UDP-3-O-(3-hydroxymyristoyl)glucosamine N-acyltransferase (LpxD)
Daucus carota, MapMan bin assignment (PLAZA 5.0)

Identifier: 5.6.3
Parent bin: Lipid metabolism > lipid A biosynthesis

Genes assigned to this bin (1):
- DCAR_004187
